AGORA2 Schaalia hyovaginalis BSM 389 WT 23D: genome-scale metabolic model of Schaalia hyovaginalis BSM 389 WT 23D (version 2.01)
AGORA2 reconstructs the metabolism of human-associated microbes: drafts from KBase/ModelSEED refined with the DEMETER pipeline (Heinken et al. 2023, PMID 36658342).

The model has 1041 reactions, 962 metabolites and 616 genes. Metabolites by compartment: cytosol 847, extracellular space 115.

Subsystems (reactions, genes):
- Transport, extracellular: 128, 77
- Glycerophospholipid metabolism: 128, 18
- Exchange/demand reaction: 125, 106
- Fatty acid synthesis: 73, 7
- Nucleotide interconversion: 56, 36
- Cell wall biosynthesis: 54, 19
- Glycolysis/gluconeogenesis: 25, 21
- Valine, leucine, and isoleucine metabolism: 22, 11
- Folate metabolism: 20, 11
- Peptide metabolism: 18, 5
- Starch and sucrose metabolism: 18, 15
- Ubiquinone and other terpenoid-quinone biosynthesis: 18, 5
- Citric acid cycle: 17, 12
- Pentose phosphate pathway: 17, 19
- Terpenoid backbone biosynthesis: 16, 10
- Arginine and proline metabolism: 14, 16
- Pyruvate metabolism: 14, 18
- Aminosugar metabolism: 14, 16
- Methionine and cysteine metabolism: 14, 11
- Glycine, serine, alanine, and threonine metabolism: 14, 14
- NAD metabolism: 14, 14
- Purine synthesis: 12, 13
- Fructose and mannose metabolism: 12, 9
- Phenylalanine metabolism: 11, 11
- Histidine metabolism: 10, 11
- Reactions with no subsystem: 10, 24
- Purine catabolism: 9, 11
- Pentose and glucuronate interconversions: 9, 10
- CoA synthesis: 9, 7
- Pyrimidine synthesis: 9, 12
- Alanine and aspartate metabolism: 8, 14
- Heme synthesis: 8, 8
- Pyrimidine catabolism: 8, 5
- Lysine metabolism: 8, 7
- Tryptophan metabolism: 7, 7
- Glutamate metabolism: 7, 8
- Vitamin B12 metabolism: 6, 0
- Fatty acid oxidation: 6, 1
- Urea cycle: 5, 5
- Vitamin B2 metabolism: 5, 6
- Galactose metabolism: 5, 10
- Vitamin B6 metabolism: 4, 5
- Propanoate metabolism: 4, 10
- Nucleotide salvage pathway: 4, 5
- Glyoxylate and dicarboxylate metabolism: 4, 1
- Plant polysaccharide degradation: 4, 4
- Cholesterol metabolism: 3, 2
- tRNA Charging: 3, 4
- Tyrosine metabolism: 3, 9
- Inositol phosphate metabolism: 3, 1
- Thiamine metabolism: 3, 2
- Unassigned: 3, 3
- Butanoate metabolism: 2, 2
- Glutathione metabolism: 2, 5
- Nucleotide sugar metabolism: 2, 3
- ROS detoxification: 2, 2
- Sulfur metabolism: 2, 2
- Beta-alanine metabolism: 1, 1
- Benzoate degradation: 1, 1
- Tetrahydrobiopterin metabolism: 1, 1
- Miscellaneous: 1, 0
- Squalene and cholesterol synthesis: 1, 1
- Oxidative phosphorylation: 1, 1
- Lipoate metabolism: 1, 1
- Selenoamino acid metabolism: 1, 1
- Lipopolysaccharide biosynthesis: 1, 1
- Others: 1, 1